# Carbohydrate metabolism > nucleotide sugar biosynthesis > UDP-D-glucuronic acid biosynthesis > myo-inositol oxidation pathway (MIOP) > D-glucuronic acid kinase

Organism: Glycine max
Source: MapMan bin assignment (MapMan store resource 533)

Genes assigned to this bin (1):
- LOC100793412 (glucuronokinase 1-like)

Identifier: 3.13.3.2.2
Parent bin: Carbohydrate metabolism > nucleotide sugar biosynthesis > UDP-D-glucuronic acid biosynthesis > myo-inositol oxidation pathway (MIOP)
